A KEGG organism pathway
Organism: Mycoplasma wenyonii (Prokaryotes > Bacteria > Mycoplasmatota > Mycoplasma)
The steps and any description are KEGG's general ones. This genome's genes are matched to them by orthology.

## Reactions
- L-Aspartate => N6-(1,2-Dicarboxyethyl)-AMP. GTP + IMP + L-Aspartate <=> GDP + Orthophosphate + N6-(1,2-Dicarboxyethyl)-AMP (R01135, EC 6.3.4.4). Catalysed by adenylosuccinate synthase: WEN_02590.
- N6-(1,2-Dicarboxyethyl)-AMP => Fumarate. N6-(1,2-Dicarboxyethyl)-AMP <=> Fumarate + AMP (R01083, EC 4.3.2.2). Catalysed by adenylosuccinate lyase: WEN_01175.

Name of this pathway: Alanine, aspartate and glutamate metabolism - Mycoplasma wenyonii
KEGG pathway mwe00250
Class: Metabolism > Amino acid metabolism
